Organism: Thalassobaculum litoreum DSM 18839. Proteins placed by automatic annotation (unreviewed entries).

Sub-pathway: protein N(6)-(lipoyl)lysine from octanoyl-[acyl-carrier-protein]
Step 1 of 2: lipoyl(octanoyl) transferase (EC 2.3.1.181). Genes: lipB (SAMN05660686_04661, A0A8G2EX17)
  octanoyl-[ACP] + L-lysyl-[protein] = N(6)-octanoyl-L-lysyl-[protein] + holo-[ACP] + H(+) [RHEA:17665]
Step 2 of 2: lipoyl synthase (EC 2.8.1.8). Genes: lipA (SAMN05660686_00310, A0A8G2EX88)
  [[Fe-S] cluster scaffold protein carrying a second [4Fe-4S](2+) cluster] + N(6)-octanoyl-L-lysyl-[protein] + 2 oxidized [2Fe-2S]-[ferredoxin] + 2 S-adenosyl-L-methionine + 4 H(+) = [[Fe-S] cluster scaffold protein] + N(6)-[(R)-dihydrolipoyl]-L-lysyl-[protein] + 4 Fe(3+) + 2 hydrogen sulfide + 2 5'-deoxyadenosine + 2 L-methionine + 2 reduced [2Fe-2S]-[ferredoxin] [RHEA:16585]

Pathway: protein lipoylation via endogenous pathway (protein modification) in Thalassobaculum litoreum DSM 18839.
